External stimuli response > temperature > heat response > cytosolic chaperone (Hsp101)
Lolium perenne, MapMan bin assignment (PLAZA 5.0)

Identifier: 26.4.2.3
Parent bin: External stimuli response > temperature > heat response

Genes assigned to this bin (2):
- V3.Lp_chr3_0G17296
- V3.Lp_chr1_0G17670
